Adenosylcobalamin biosynthesis in Lacunisphaera limnophila

Class: Cofactor biosynthesis. Proteins placed by automatic annotation (unreviewed entries).

Sub-pathway: adenosylcobalamin from cob(II)yrinate a,c-diamide
Step 2 of 7: corrinoid adenosyltransferase (EC 2.5.1.17). Genes: yvqK (Verru16b_00148, A0A1I7PHM0)
  2 cob(II)yrinate a,c diamide + reduced [electron-transfer flavoprotein] + 2 ATP = 2 adenosylcob(III)yrinate a,c-diamide + 2 triphosphate + oxidized [electron-transfer flavoprotein] + 3 H(+) [RHEA:11528]
  2 cob(II)alamin + reduced [electron-transfer flavoprotein] + 2 ATP = 2 adenosylcob(III)alamin + 2 triphosphate + oxidized [electron-transfer flavoprotein] + 3 H(+) [RHEA:28671]
